Tetrahydrofolate interconversion in Aquicella lusitana

Class: One-carbon metabolism. Proteins placed by automatic annotation (unreviewed entries).

Member: glycine hydroxymethyltransferase (EC 2.1.2.1). Genes: glyA (C8D86_10767, A0A370GN87)
  (6R)-5,10-methylene-5,6,7,8-tetrahydrofolate + glycine + H2O = (6S)-5,6,7,8-tetrahydrofolate + L-serine [RHEA:15481]
Member: methylenetetrahydrofolate reductase (NADH) (EC 1.5.1.54); methylenetetrahydrofolate reductase [NAD(P)H] (EC 1.5.1.20). Genes: C8D86_10712 (A0A370GPG4)
  (6S)-5-methyl-5,6,7,8-tetrahydrofolate + NAD(+) = (6R)-5,10-methylene-5,6,7,8-tetrahydrofolate + NADH + H(+) [RHEA:19821]
Member: methenyltetrahydrofolate cyclohydrolase (EC 3.5.4.9); methylenetetrahydrofolate dehydrogenase (NADP(+)) (EC 1.5.1.5). Genes: folD (C8D86_12243, A0A370GD52)
  (6R)-5,10-methenyltetrahydrofolate + H2O = (6R)-10-formyltetrahydrofolate + H(+) [RHEA:23700]
  (6R)-5,10-methylene-5,6,7,8-tetrahydrofolate + NADP(+) = (6R)-5,10-methenyltetrahydrofolate + NADPH [RHEA:22812]
